Organism: Vagococcus bubulae. Proteins placed by automatic annotation (unreviewed entries).

Member: D-alanine--D-alanine ligase (EC 6.3.2.4). Genes: ddl (CBF36_07015, A0A429ZKD0)
  2 D-alanine + ATP = D-alanyl-D-alanine + ADP + phosphate + H(+) [RHEA:11224]
Member: UDP-N-acetylmuramate dehydrogenase (EC 1.3.1.98). Genes: murB (CBF36_02580, A0A429ZPI4)
  UDP-N-acetyl-alpha-D-muramate + NADP(+) = UDP-N-acetyl-3-O-(1-carboxyvinyl)-alpha-D-glucosamine + NADPH + H(+) [RHEA:12248]
Member: glutamate racemase (EC 5.1.1.3). Genes: murI (CBF36_09445, A0A429ZDZ8)
  L-glutamate = D-glutamate [RHEA:12813]
Member: UDP-N-acetylmuramoyl-L-alanine--D-glutamate ligase (EC 6.3.2.9). Genes: murD (CBF36_04795, A0A429ZMF6)
  UDP-N-acetyl-alpha-D-muramoyl-L-alanine + D-glutamate + ATP = UDP-N-acetyl-alpha-D-muramoyl-L-alanyl-D-glutamate + ADP + phosphate + H(+) [RHEA:16429]
Member: UDP-N-acetylglucosamine 1-carboxyvinyltransferase (EC 2.5.1.7). Genes: murA (CBF36_07445, A0A429ZIA0), murA (CBF36_03260, A0A429ZNK1)
  phosphoenolpyruvate + UDP-N-acetyl-alpha-D-glucosamine = UDP-N-acetyl-3-O-(1-carboxyvinyl)-alpha-D-glucosamine + phosphate [RHEA:18681]
Member: phospho-N-acetylmuramoyl-pentapeptide-transferase (EC 2.7.8.13). Genes: mraY (CBF36_04800, A0A429ZMH1)
  UDP-N-acetyl-alpha-D-muramoyl-L-alanyl-gamma-D-glutamyl-L-lysyl-D-alanyl-D-alanine + di-trans,octa-cis-undecaprenyl phosphate = Mur2Ac(oyl-L-Ala-gamma-D-Glu-L-Lys-D-Ala-D-Ala)-di-trans,octa-cis-undecaprenyl diphosphate + UMP [RHEA:21920]
Member: undecaprenyldiphospho-muramoylpentapeptide beta-N-acetylglucosaminyltransferase (EC 2.4.1.227). Genes: murG (CBF36_04790, A0A429ZMB5)
  Mur2Ac(oyl-L-Ala-gamma-D-Glu-L-Lys-D-Ala-D-Ala)-di-trans,octa-cis-undecaprenyl diphosphate + UDP-N-acetyl-alpha-D-glucosamine = beta-D-GlcNAc-(1->4)-Mur2Ac(oyl-L-Ala-gamma-D-Glu-L-Lys-D-Ala-D-Ala)-di-trans,octa-cis-undecaprenyl diphosphate + UDP + H(+) [RHEA:23192]
Member: UDP-N-acetylmuramate--L-alanine ligase (EC 6.3.2.8). Genes: murC (CBF36_00375, A0A429ZR84)
  UDP-N-acetyl-alpha-D-muramate + L-alanine + ATP = UDP-N-acetyl-alpha-D-muramoyl-L-alanine + ADP + phosphate + H(+) [RHEA:23372]
Member: UDP-N-acetylmuramoyl-tripeptide--D-alanyl-D-alanine ligase (EC 6.3.2.10). Genes: murF (CBF36_07010, A0A429ZKB5)
  D-alanyl-D-alanine + UDP-N-acetyl-alpha-D-muramoyl-L-alanyl-gamma-D-glutamyl-meso-2,6-diaminopimelate + ATP = UDP-N-acetyl-alpha-D-muramoyl-L-alanyl-gamma-D-glutamyl-meso-2,6-diaminopimeloyl-D-alanyl-D-alanine + ADP + phosphate + H(+) [RHEA:28374]
  UDP-N-acetyl-alpha-D-muramoyl-L-alanyl-gamma-D-glutamyl-L-lysine + D-alanyl-D-alanine + ATP = UDP-N-acetyl-alpha-D-muramoyl-L-alanyl-gamma-D-glutamyl-L-lysyl-D-alanyl-D-alanine + ADP + phosphate + H(+) [RHEA:16085]
Member: lipid II isoglutaminyl synthase (glutamine-hydrolyzing) (EC 6.3.5.13); glutaminase (EC 3.5.1.2). Genes: gatD (CBF36_06325, A0A429ZKN9)
  beta-D-GlcNAc-(1->4)-Mur2Ac(oyl-L-Ala-gamma-D-Glu-L-Lys-D-Ala-D-Ala)-di-trans,octa-cis-undecaprenyl diphosphate + L-glutamine + ATP + H2O = beta-D-GlcNAc-(1->4)-Mur2Ac(oyl-L-Ala-D-isoglutaminyl-L-Lys-D-Ala-D-Ala)-di-trans,octa-cis-undecaprenyl diphosphate + L-glutamate + ADP + phosphate + H(+) [RHEA:57928]
  L-glutamine + H2O = L-glutamate + NH4(+) [RHEA:15889]
Member: lipid II isoglutaminyl synthase (glutamine-hydrolyzing) (EC 6.3.5.13). Genes: murT (CBF36_06320, A0A429ZKL1)
  beta-D-GlcNAc-(1->4)-Mur2Ac(oyl-L-Ala-gamma-D-Glu-L-Lys-D-Ala-D-Ala)-di-trans,octa-cis-undecaprenyl diphosphate + L-glutamine + ATP + H2O = beta-D-GlcNAc-(1->4)-Mur2Ac(oyl-L-Ala-D-isoglutaminyl-L-Lys-D-Ala-D-Ala)-di-trans,octa-cis-undecaprenyl diphosphate + L-glutamate + ADP + phosphate + H(+) [RHEA:57928]
  beta-D-GlcNAc-(1->4)-Mur2Ac(oyl-L-Ala-gamma-D-Glu-L-Lys-D-Ala-D-Ala)-di-trans,octa-cis-undecaprenyl diphosphate + ATP = beta-D-GlcNAc-(1->4)-Mur2Ac(oyl-L-Ala-gamma-D-O-P-Glu-L-Lys-D-Ala-D-Ala)-di-trans,octa-cis-undecaprenyl diphosphate + ADP [RHEA:59488]
  beta-D-GlcNAc-(1->4)-Mur2Ac(oyl-L-Ala-gamma-D-O-P-Glu-L-Lys-D-Ala-D-Ala)-di-trans,octa-cis-undecaprenyl diphosphate + NH4(+) = beta-D-GlcNAc-(1->4)-Mur2Ac(oyl-L-Ala-D-isoglutaminyl-L-Lys-D-Ala-D-Ala)-di-trans,octa-cis-undecaprenyl diphosphate + phosphate + H(+) [RHEA:57932]
Other members. Genes: CBF36_10855 (A0A429ZAZ5), CBF36_09950 (A0A429ZCX1), murE (CBF36_00735, A0A429ZRL2)

Pathway: peptidoglycan biosynthesis (cell wall biogenesis) in Vagococcus bubulae.
